Oscillatoria_sp__PCC_6506__Oscillatoria_sp__PCC_9029_net_KBase_model (jackmeersman/ComputationalBiologyResearch): Lipopolysaccharide biosynthesis
Organism: Kamptonema sp. PCC 6506
16 reactions and 8 genes.
The model file names no subsystems; reactions are grouped by the subsystem or pathway that their identifiers have in BiGG, VMH, KEGG or MetaCyc, so a group may be only a fragment of its pathway.

reaction | equation | compartment | EC | gene rule | PMID
rxn02405_c0: CTP:3-deoxy-D-manno-octulosonate cytidylyltransferase | CTP + KDO → PPi + H+ + CMP-KDO | cytosol_0 | 2.7.7.38 | kb|g.595.peg.4474 | -
rxn03439_c0: CMP 3 deoxy D manno oct 2 ulosonate KDO lipid IVA 3 deoxy D manno oct 2 ulosonate transferase | KDO-lipid IV(A) + CMP-KDO → CMP + H+ + kdo2-lipid iva | cytosol_0 | 2.4.99.13 | unknown gene | -
rxn06865_c0: Endotoxin Synthesis (lauroyl transferase) | Dodecanoyl-ACP + kdo2-lipid iva → Lauroyl-KDO2-lipid IV(A) + ACP | cytosol_0 | 2.3.1.-, 2.3.1.241 | unknown gene | -
rxn06848_c0: Endotoxin Synthesis (myristoyl transferase) | Lauroyl-KDO2-lipid IV(A) + Myristoyl-ACP → ACP + kdo2-lipid a | cytosol_0 | 2.3.1.- | unknown gene | -
rxn03182_c0: CMP 3 deoxy D manno oct 2 ulosonate lipid IVA 3 deoxy D manno oct 2 ulosonate transferase | CMP-KDO + Lipid IV(A) → KDO-lipid IV(A) + H+ + CMP | cytosol_0 | 2.4.99.12 | unknown gene | -
rxn06729_c0: 3 Hydroxytetradecanoly acyl carrier protein UDP N acetyl glucosamine 3 O 3 hydroxytetradecanoyltransferase | UDP-N-acetylglucosamine + H+ + HMA → UDP-3-O-(beta-hydroxymyristoyl)-N-acetylglucosamine + ACP | cytosol_0 | 2.3.1.129 | kb|g.595.peg.3905 | -
rxn03146_c0: UDP 3 O 3R 3 hydroxymyristoyl N acetylglucosamine amidohydrolase | H2O + UDP-3-O-(beta-hydroxymyristoyl)-N-acetylglucosamine ⇌ Acetate + UDP-3-O-(beta-hydroxymyristoyl)-D-glucosamine | cytosol_0 | 3.5.1.108 | kb|g.595.peg.3165 | -
rxn06723_c0: 3R 3 hydroxymyristoyl acyl carrier protein UDP 3 O 3R 3 hydroxymyristoyl alpha D glucosamine N acetyltransferase | UDP-3-O-(beta-hydroxymyristoyl)-D-glucosamine + HMA → UDP-2,3-bis(3-hydroxytetradecanoyl)glucosamine + ACP | cytosol_0 | 2.3.1.191 | kb|g.595.peg.2343 | -
rxn03159_c0: UDP 2 3 bis3 hydroxytetradecanoylglucosamine 2 3 bis 3 hydroxytetradecanoyl alpha D glucosaminyl 1 phosphate 2 3 bis3 hydroxytetradecanoyl glucosaminyltransferase | UDP-2,3-bis(3-hydroxytetradecanoyl)glucosamine + Lipid X ⇌ UDP + Lipid A disaccharide | cytosol_0 | 2.4.1.182 | kb|g.595.peg.1069 or kb|g.595.peg.879 | -
rxn03181_c0: ATP 2 3 2 3 tetrakis3 hydroxytetradecanoyl D glucosaminyl beta D 1 6 glucosaminyl alpha phosphate 4 O phosphotransferase | Lipid A disaccharide + ATP → H+ + ADP + Lipid IV(A) | cytosol_0 | 2.7.1.130 | unknown gene | -
rxn03130_c0: UDP 2 3 bis3R 3 hydroxymyristoyl alpha D glucosamine 2 3 bis3R 3 hydroxymyristoyl beta D glucosaminyl 1 phosphate phosphohydrolase | H2O + UDP-2,3-bis(3-hydroxytetradecanoyl)glucosamine → 2 H+ + UMP + Lipid X | cytosol_0 | 3.6.1.54 | unknown gene | -
rxn03917_c0: D glycero beta D manno heptose 7 phosphate aldose ketose isomerase | Sedoheptulose7-phosphate → D-Glycero-D-manno-heptose7-phosphate | cytosol_0 | 5.3.1.28 | unknown gene | -
rxn03918_c0: ATP D glycero beta D manno heptose 7 phosphate 1 phosphotransferase | ATP + D-Glycero-D-manno-heptose7-phosphate → D-Glycero-D-manno-heptose1-7-bisphosphate + H+ + ADP | cytosol_0 | 2.7.1.167 | unknown gene | -
rxn03919_c0: D glycero beta D manno heptose 1 7 bisphosphate 7 phosphohydrolase | H2O + D-Glycero-D-manno-heptose1-7-bisphosphate → Phosphate + D-Glycero-D-manno-heptose1-phosphate | cytosol_0 | 3.1.3.82 | kb|g.595.peg.995 or kb|g.595.peg.1210 | -
rxn03916_c0: ATP D glycero beta D manno heptose 1 phosphate adenylyltransferase | D-Glycero-D-manno-heptose1-phosphate + ATP → PPi + ADP-D-glycero-D-manno-heptose | cytosol_0 | 2.7.7.70 | unknown gene | -
rxn03511_c0: ADP-D-glycero-D-manno-heptose 6-epimerase | ADP-D-glycero-D-manno-heptose → ADP-L-glycero-D-manno-heptose | cytosol_0 | 5.1.3.20 | unknown gene | -